EMBL GEMs Oceanobacillus sojae SK 2: Glyoxylate Metabolism
Organism: Oceanobacillus sojae SK 2
3 reactions and 3 genes.
The model file names no subsystems; reactions are grouped by the subsystem or pathway that their identifiers have in BiGG, VMH, KEGG or MetaCyc, so a group may be only a fragment of its pathway.

1. Glycerate kinase, EC 2.7.1.31
   ATP + (R)-Glycerate -> 3-Phospho-D-glycerate + ADP + H+  (cytosol)
   Genes: WP_077604360.1

2. Glycolate dehydrogenase (NAD), EC 1.1.1.79
   Glyoxylate + H+ + NADH -> Glycolate + NAD+  (cytosol)
   Genes: WP_077602133.1 or WP_077603510.1

3. Glycolate dehydrogenase (NADP), EC 1.1.1.79
   Glyoxylate + H+ + NADPH -> Glycolate + NADP+  (cytosol)
   Genes: WP_077602133.1 or WP_077603510.1